Lipid IV(A) biosynthesis in Iodobacter ciconiae

Class: Glycolipid biosynthesis. Proteins placed by automatic annotation (unreviewed entries).

Sub-pathway: lipid IV(A) from (3R)-3-hydroxytetradecanoyl-[acyl-carrier-protein] and UDP-N-acetyl-alpha-D-glucosamine
Step 1 of 6: acyl-[acyl-carrier-protein]--UDP-N-acetylglucosamine O-acyltransferase (EC 2.3.1.129). Genes: lpxA (EJO50_06385, A0A3S8ZRM4)
  a (3R)-hydroxyacyl-[ACP] + UDP-N-acetyl-alpha-D-glucosamine = a UDP-3-O-[(3R)-3-hydroxyacyl]-N-acetyl-alpha-D-glucosamine + holo-[ACP] [RHEA:67812]
Step 2 of 6: UDP-3-O-acyl-N-acetylglucosamine deacetylase (EC 3.5.1.108). Genes: lpxC (EJO50_15025, A0A3S8ZVY5)
  a UDP-3-O-[(3R)-3-hydroxyacyl]-N-acetyl-alpha-D-glucosamine + H2O = a UDP-3-O-[(3R)-3-hydroxyacyl]-alpha-D-glucosamine + acetate [RHEA:67816]
Step 4 of 6: UDP-2,3-diacylglucosamine diphosphatase (EC 3.6.1.54). Genes: lpxH (EJO50_14775, A0A3S8ZVW6)
  UDP-2-N,3-O-bis[(3R)-3-hydroxytetradecanoyl]-alpha-D-glucosamine + H2O = 2-N,3-O-bis[(3R)-3-hydroxytetradecanoyl]-alpha-D-glucosaminyl 1-phosphate + UMP + 2 H(+) [RHEA:25213]
Step 6 of 6: tetraacyldisaccharide 4'-kinase (EC 2.7.1.130). Genes: lpxK (EJO50_03255, A0A3S8ZQ44)
  a lipid A disaccharide + ATP = a lipid IVA + ADP + H(+) [RHEA:67840]
